CTP biosynthesis via de novo pathway in Spirosoma aureum

Class: Pyrimidine metabolism. Proteins placed by automatic annotation (unreviewed entries).

Sub-pathway: UDP from UMP (UMPK route)
Step 1 of 1: UMP kinase (EC 2.7.4.22). Genes: pyrH (G8759_22875, A0A6G9ASK5)
  UMP + ATP = UDP + ADP [RHEA:24400]

Sub-pathway: CTP from UDP
Step 2 of 2: CTP synthase (glutamine hydrolyzing) (EC 6.3.4.2). Genes: pyrG (G8759_16495, A0A6G9ANN0)
  UTP + L-glutamine + ATP + H2O = CTP + L-glutamate + ADP + phosphate + 2 H(+) [RHEA:26426]
  L-glutamine + H2O = L-glutamate + NH4(+) [RHEA:15889]
  UTP + NH4(+) + ATP = CTP + ADP + phosphate + 2 H(+) [RHEA:16597]
